NR2E3
Organism: Homo sapiens
Evidence: text mining, prediction, high-throughput screens or automatic expansion of pathway diagrams; not curated as such by hand
Identifier: Q9Y5X4
Protein name: Photoreceptor-specific nuclear receptor

Text-mined or predicted regulation:
- Transcription factors without a cited paper, each regulates transcription of NR2E3: CDX2, GRHL2, HNF1B [ReMap, DoRothEA confidence D]; CTCF, EGR1, FOS, GATA2, MITF, TFAP2C [PAZAR, DoRothEA confidence D]